# Protein homeostasis > proteolysis > metallopeptidase activities > FtsH endopeptidase activities

Organism: Physcomitrium patens
Source: MapMan bin assignment (PLAZA 5.0)

Protein homeostasis > proteolysis > metallopeptidase activities > FtsH endopeptidase activities > FtsH mitochondrial protease complexes (8):
- LOC112287089 (prohibitin-3, mitochondrial)
- LOC112285180 (ATP-dependent zinc metalloprotease FTSH 8, mitochondrial)
- LOC112273265 (ATP-dependent zinc metalloprotease FTSH 9, chloroplastic/mitochondrial)
- LOC112283528 (ATP-dependent zinc metalloprotease FTSH 5, mitochondrial)
- LOC112278290 (ATP-dependent zinc metalloprotease FTSH 8, mitochondrial)
- LOC112285744 (prohibitin-3, mitochondrial)
- Pp3c11_1240
- LOC112282414 (ATP-dependent zinc metalloprotease FTSH 5, mitochondrial)

Protein homeostasis > proteolysis > metallopeptidase activities > FtsH endopeptidase activities > FtsH plastidial protease complexes (9):
- Pp3c23_14660
- Pp3c23_14665
- LOC112275813 (ATP-dependent zinc metalloprotease FTSH, chloroplastic)
- LOC112276759 (ATP-dependent zinc metalloprotease FTSH 2, chloroplastic)
- LOC112273390 (ATP-dependent zinc metalloprotease FTSH 2, chloroplastic)
- Pp3c23_7144
- LOC112289611 (ATP-dependent zinc metalloprotease FTSH 2, chloroplastic)
- LOC112273259 (ATP-dependent zinc metalloprotease FTSH, chloroplastic)
- Pp3c23_7140

Identifier: 19.4.5.8
Parent bin: Protein homeostasis > proteolysis > metallopeptidase activities
Child terms with annotated genes: Protein homeostasis > proteolysis > metallopeptidase activities > FtsH endopeptidase activities > FtsH mitochondrial protease complexes (8); Protein homeostasis > proteolysis > metallopeptidase activities > FtsH endopeptidase activities > FtsH plastidial protease complexes (9)
